Complex: Predicted complex A1BG-A2M-AGT-AHSG and others
Organism: Homo sapiens
Complex Portal accession: CPX-19740

Components:
- MATN2 (Matrilin-2, UniProt O00339)
- P2RX6 (P2X purinoceptor 6, UniProt O15547)
- CP (Ceruloplasmin, UniProt P00450)
- F2 (Prothrombin, UniProt P00734)
- HP (Haptoglobin, UniProt P00738)
- HPR (Haptoglobin-related protein, UniProt P00739)
- PLG (Plasminogen, UniProt P00747)
- CFB (Complement factor B, UniProt P00751)
- SERPINA1 (Alpha-1-antitrypsin, UniProt P01009)
- SERPINA3 (Alpha-1-antichymotrypsin, UniProt P01011)
- AGT (Angiotensinogen, UniProt P01019)
- A2M (Alpha-2-macroglobulin, UniProt P01023)
- C3 (Complement C3, UniProt P01024)
- C5 (Complement C5, UniProt P01031)
- KNG1 (Kininogen-1, UniProt P01042)
- APOA1 (Apolipoprotein A-I, UniProt P02647)
- APOA2 (Apolipoprotein A-II, UniProt P02652)
- APOC3 (Apolipoprotein C-III, UniProt P02656)
- FGA (Fibrinogen alpha chain, UniProt P02671)
- FGB (Fibrinogen beta chain, UniProt P02675)
- FGG (Fibrinogen gamma chain, UniProt P02679)
- APCS (Serum amyloid P-component, UniProt P02743)
- ORM1 (Alpha-1-acid glycoprotein 1, UniProt P02763)
- AHSG (Alpha-2-HS-glycoprotein, UniProt P02765)
- ALB (Albumin, UniProt P02768)
- TF (Serotransferrin, UniProt P02787)
- HPX (Hemopexin, UniProt P02790)
- C4BPA (C4b-binding protein alpha chain, UniProt P04003)
- A1BG (Alpha-1B-glycoprotein, UniProt P04217)
- APOA4 (Apolipoprotein A-IV, UniProt P06727)
- C4A (Complement C4-A, UniProt P0C0L4)
- C4B (Complement C4-B, UniProt P0C0L5)
- SAA2 (Serum amyloid A-2 protein, UniProt P0DJI9)
- ORM2 (Alpha-1-acid glycoprotein 2, UniProt P19652)
- ITIH2 (Inter-alpha-trypsin inhibitor heavy chain H2, UniProt P19823)
- ITIH1 (Inter-alpha-trypsin inhibitor heavy chain H1, UniProt P19827)
- GPX3 (Glutathione peroxidase 3, UniProt P22352)
- SAA4 (Serum amyloid A-4 protein, UniProt P35542)
- MAPK6 (Mitogen-activated protein kinase 6, UniProt Q16659)
- UBE2U (Ubiquitin-conjugating enzyme E2 U, UniProt Q5VVX9)
- CIRSR (Corepressor of RBPJ and splicing regulator, UniProt Q86X95)
- GDPD1 (Lysophospholipase D GDPD1, UniProt Q8N9F7)
- PHF11 (PHD finger protein 11, UniProt Q9UIL8)

hu.MAP: huMAP3_08395.1
Evidence: machine learning method evidence used in automatic assertion (ECO:0008004)